Organism: Cucumis sativus L.
Source: MapMan bin assignment (PLAZA 5.0)

Genes assigned to this bin (1):
- CsaV3_4G009030

MapMan bin: Protein homeostasis > ubiquitin-proteasome system > ubiquitin-fold protein conjugation > ubiquitin conjugation (ubiquitylation) > ubiquitin-ligase E3 activities > RBR-type E3 ligase activities > E3 ubiquitin ligase (RBR-Helicase)
Identifier: 19.2.2.1.4.4.3
Parent bin: Protein homeostasis > ubiquitin-proteasome system > ubiquitin-fold protein conjugation > ubiquitin conjugation (ubiquitylation) > ubiquitin-ligase E3 activities > RBR-type E3 ligase activities
